A KEGG organism pathway
Organism: Cyanidioschyzon merolae (Eukaryotes > Plants > Red algae > Bangiophyceae)
Projected from a reference pathway through KEGG orthologs, so not all of it need apply to this organism.

Reaction sequence 1 (genes listed for only part of it):
(1) Glycine + NAD+ => ADP-5-ethyl-4-methylthiazole-2-carboxylate. Reaction R10685. No gene is listed for this step.
(2) ADP-5-ethyl-4-methylthiazole-2-carboxylate => 2-(2-Carboxy-4-methylthiazol-5-yl)ethyl phosphate. Reaction R10711. No gene is listed for this step.
(3) New starting compound: Aminoimidazole ribotide => 4-Amino-2-methyl-5-(phosphooxymethyl)pyrimidine. Aminoimidazole ribotide + S-Adenosyl-L-methionine <=> 4-Amino-2-methyl-5-(phosphooxymethyl)pyrimidine + 5'-Deoxyadenosine + L-Methionine + Formate + CO (R03472, EC 4.1.99.17). Catalysed by phosphomethylpyrimidine synthase: CYME_CMG171C.
(4) 4-Amino-2-methyl-5-(phosphooxymethyl)pyrimidine => 4-Amino-5-hydroxymethyl-2-methylpyrimidine diphosphate. ATP + 4-Amino-2-methyl-5-(phosphooxymethyl)pyrimidine <=> ADP + 4-Amino-5-hydroxymethyl-2-methylpyrimidine diphosphate (R04509, EC 2.7.4.7). Catalysed by hydroxymethylpyrimidine/phosphomethylpyrimidine kinase: CYME_CMO125C.
(5) 4-Amino-5-hydroxymethyl-2-methylpyrimidine diphosphate + 2-(2-Carboxy-4-methylthiazol-5-yl)ethyl phosphate => Thiamin monophosphate. Reaction R10712. No gene is listed for this step.
(6) Thiamin monophosphate => Thiamine. Thiamin monophosphate + H2O <=> Thiamine + Orthophosphate (R02135, EC 3.1.3.100). Catalysed by thiamine phosphate phosphatase / amino-HMP aminohydrolase: CYME_CMH157C.
(7) Thiamine => Thiamin diphosphate. ATP + Thiamine <=> AMP + Thiamin diphosphate (R00619, EC 2.7.6.2). Catalysed by thiamine pyrophosphokinase: CYME_CMH016C.

Further reactions:
  1-Deoxy-D-xylulose 5-phosphate + Iminoglycine + Thiocarboxy-[sulfur-carrier protein] => 2-[(2R,5Z)-2-Carboxy-4-methylthiazol-5(2H)-ylidene]ethyl phosphate. 1-Deoxy-D-xylulose 5-phosphate + Iminoglycine + Thiocarboxy-[sulfur-carrier protein] <=> 2-[(2R,5Z)-2-Carboxy-4-methylthiazol-5(2H)-ylidene]ethyl phosphate + Sulfur-carrier protein + 2 H2O (R10247, EC 2.8.1.10). Catalysed by thiazole synthase: thiG (CymeCp066).
  4-Amino-5-hydroxymethyl-2-methylpyrimidine => 4-Amino-2-methyl-5-(phosphooxymethyl)pyrimidine. ATP + 4-Amino-5-hydroxymethyl-2-methylpyrimidine <=> ADP + 4-Amino-2-methyl-5-(phosphooxymethyl)pyrimidine (R03471, EC 2.7.1.49). Catalysed by hydroxymethylpyrimidine/phosphomethylpyrimidine kinase: CYME_CMO125C.
  Thiamin triphosphate => Thiamin diphosphate. Thiamin triphosphate + H2O <=> Thiamin diphosphate + Orthophosphate (R00618, EC 3.6.1.28). Catalysed by thiamine-triphosphatase: CYME_CMI051C.
  Thiamin diphosphate => Thiamin triphosphate. Thiamin diphosphate + ADP <=> Thiamin triphosphate + AMP (R11319, EC 2.7.4.3). Catalysed by adenylate kinase: CYME_CMH232C, CYME_CMN150C, CYME_CMT571C.
  4-Amino-5-aminomethyl-2-methylpyrimidine => 4-Amino-5-hydroxymethyl-2-methylpyrimidine. 4-Amino-5-aminomethyl-2-methylpyrimidine + H2O <=> 4-Amino-5-hydroxymethyl-2-methylpyrimidine + Ammonia (R09993, EC 3.5.99.-). Catalysed by thiamine phosphate phosphatase / amino-HMP aminohydrolase: CYME_CMH157C.
  D-Glyceraldehyde 3-phosphate + Pyruvate => 1-Deoxy-D-xylulose 5-phosphate. Pyruvate + D-Glyceraldehyde 3-phosphate <=> 1-Deoxy-D-xylulose 5-phosphate + CO2 (R05636, EC 2.2.1.7). Catalysed by 1-deoxy-D-xylulose-5-phosphate synthase: CYME_CMF089C.
  [Enzyme]-cysteine + L-Cysteine => [Enzyme]-S-sulfanylcysteine. [Enzyme]-cysteine + L-Cysteine <=> [Enzyme]-S-sulfanylcysteine + L-Alanine (R07460, EC 2.8.1.7). Catalysed by cysteine desulfurase: CYME_CMT234C.

This pathway is Thiamine metabolism - Cyanidioschyzon merolae.
KEGG pathway cme00730
Class: Metabolism > Metabolism of cofactors and vitamins
